Organism: Manihot esculenta
Source: MapMan bin assignment (MapMan store resource 540)

Pathway (18):
LOC110606574, LOC110609240, LOC110609420, LOC110609708, LOC110614361, LOC110615242, LOC110616115, LOC110622122, LOC110622389, LOC110623519, LOC110624834, LOC110627099, LOC110627786, LOC110628316, LOC110629799, LOC110629956, manes.02g200900, manes.12g131700

Phenylalanine and tyrosine (17):
LOC110600150, LOC110602971, LOC110603845, LOC110605078, LOC110613435, LOC110613841, LOC110613849, LOC110613990, LOC110615923, LOC110624341, LOC110625737, LOC110628459, LOC110628622, LOC110630502, manes.02g050200, manes.07g136000, manes.11g060800

Tryptophan (13):
LOC110600768, LOC110602488, LOC110605039, LOC110611958, LOC110614711, LOC110615219, LOC110617478, LOC110618576, LOC110619508, LOC110624942, manes.12g063800, manes.12g063900, manes.14g064000

MapMan bin: Amino acid metabolism > shikimate group amino acid biosynthesis
Identifier: 4.5
Parent bin: Amino acid metabolism
Child terms with annotated genes: Amino acid metabolism > shikimate group amino acid biosynthesis > shikimate pathway (18); Amino acid metabolism > shikimate group amino acid biosynthesis > phenylalanine and tyrosine (17); Amino acid metabolism > shikimate group amino acid biosynthesis > tryptophan (13)
